Gut microbiome atlas model msp_1859: Starch and sucrose metabolism
Organism: unclassified Alistipes (metagenomic species pangenome msp_1859)
15 reactions.
The model file names no subsystems; reactions are grouped by the subsystem or pathway that their identifiers have in BiGG, VMH, KEGG or MetaCyc, so a group may be only a fragment of its pathway.

reaction | equation | compartment | EC | gene rule | PMID
rxn00020: beta-D-Glucoside glucohydrolase | H2O + CELB => 2 beta-D-Glucose | cytosol | 3.2.1.21 | - | -
rxn00222: 1,4-beta-D-Glucan glucohydrolase | H2O + CELB => 2 D-Glucose | cytosol | 3.2.1.74, 3.2.1.21 | - | -
rxn08126: Amylomaltase (maltotriose) | Maltose + Amylotriose <=> D-Glucose + Maltotetraose | cytosol | 2.4.1.25 | - | -
rxn08127: Amylomaltase (maltotetraose) | Maltose + Maltotetraose <=> D-Glucose + Maltopentaose | cytosol | 2.4.1.25 | - | -
rxn08128: Amylomaltase (maltopentaose) | Maltose + Maltopentaose <=> D-Glucose + Maltohexaose | cytosol | 2.4.1.25 | - | -
rxn00606: alpha,alpha-Trehalose-6-phosphate phosphoglucohydrolase | H2O + Trehalose 6-phosphate => D-Glucose + D-glucose-6-phosphate | cytosol | 3.2.1.122, 3.2.1.93 | - | -
rxn01008: UDPglucuronate 4-epimerase | UDPglucuronate <=> UDPgalacturonate | cytosol | 5.1.3.6 | - | -
rxn01967: beta-D-Glucose 1-phosphate 1,6-phosphomutase | beta-D-Glucose 1-phosphate <=> beta-D-Glucose 6-phosphate | cytosol | 5.4.2.6 | - | -
rxn06096: 1,4-alpha-D-Glucan:orthophosphate alpha-D-glucosyltransferase | Phosphate + H+ + Starch <=> Glucose-1-phosphate + Amylose | cytosol | 2.4.1.1 | - | -
rxn00695: ATP:alpha-D-glucose-1-phosphate adenyltransferase | ATP + Glucose-1-phosphate <=> PPi + ADPglucose | cytosol | 2.7.7.27 | - | -
rxn06316: Cyclomaltodextrin dextrin-hydrolase (decyclizing) | H2O + Cyclomaltodextrin => Maltodextrin | cytosol | 3.2.1.54 | - | -
rxn06403: D-Glucoside glucohydrolase | H2O + D-Glucoside => D-Glucose + ROH | cytosol | 3.2.1.21 | - | -
rxn06097: 1,4-alpha-D-Glucan maltohydrolase | Starch => 4 D-Glucose + Maltose | cytosol | 3.2.1.2 | - | -
rxn00022: alpha-D-Glucoside glucohydrolase | H2O + Maltose => 2 D-Glucose | cytosol | 3.2.1.20 | - | -
rxn01134: Maltose alpha-D-glucosylmutase | Maltose <=> TRHL | cytosol | 5.4.99.16 | - | -